Organism: Hanstruepera neustonica. Proteins placed by automatic annotation (unreviewed entries).

Sub-pathway: L-isoleucine from 2-oxobutanoate
Step 4 of 4: branched-chain-amino-acid transaminase (EC 2.6.1.42). Genes: C1T31_07575 (A0A2K1DZA8)
  L-valine + 2-oxoglutarate = 3-methyl-2-oxobutanoate + L-glutamate [RHEA:24813]
  L-isoleucine + 2-oxoglutarate = (S)-3-methyl-2-oxopentanoate + L-glutamate [RHEA:24801]
  L-leucine + 2-oxoglutarate = 4-methyl-2-oxopentanoate + L-glutamate [RHEA:18321]

Pathway: L-isoleucine biosynthesis (amino-acid biosynthesis) in Hanstruepera neustonica.
